Gut microbiome atlas model msp_0231: Exchange and demand reactions
Organism: unclassified Erysipelotrichaceae (metagenomic species pangenome msp_0231)
140 reactions.

Boundary reactions, boundary, both ways: Cl-; Cu2+; Mg; Ca2+; H2O; H2; Fe2+; fe3; L-Alanine; L-Arginine; L-Asparagine; L-Aspartate; L-Cysteine; L-Glutamate; L-Glutamine; L-Histidine; L-Isoleucine; L-Leucine; L-Lysine; L-Methionine; L-Phenylalanine; L-Threonine; L-Tryptophan; L-Tyrosine; L-Valine; Glycine; L-Proline; Mn2+; Co2+; Folate; H+; Zn2+; L-Serine.
Boundary reactions, boundary, closed by default: Sulfate; O2; H2S; Allantoin; Amylotriose; BIOT; Cytidine; Cytosine; D-Alanine; Deoxyguanosine; Deoxyinosine; Deoxyuridine; D-Serine; GLUM; Glycerol; GSH; Guanine; Homocysteine; L-Inositol; Ornithine; PPi; XAN; (R)-3-Hydroxybutanoate; 5'-Deoxyadenosine; Calomide; Cbl; Citrate; Cys-Gly; Dulcose; Glycolaldehyde; Maltohexaose; Methanol; N-Acetyl-D-glucosamine; Putrescine; Salicin; Sorbitol; Spermidine; Thiamin; TRHL; Ursin; Oxidized glutathione; Adenine; Nicotinamide; D-Glutamate; N-Acetyl-D-mannosamine; Siroheme; Menaquinone 7; 2-Demethylmenaquinone 8; Menaquinone 8; Ubiquinone-8; Neu5Ac; Nicotinamide ribonucleotide; 1,2-Diacyl-sn-glycerol dioctadecanoyl; D-Mannitol; L-Fucose; Amylose; Melitose; H2O2; Sulfite.
Boundary reactions, boundary, leaves the system: NH3; Biomass; Butyrate; D-Lactate; Ethanol; Formate; L-Lactate; Propionate; CO2; Acetate; Succinate; (S,S)-2,3-Butanediol; BDOH; Acetaldehyde; Choline; Acetoacetate; Formaldehyde; Fumarate; indol; Isovaleric acid.
Boundary reactions, boundary, enters the system: Nitrite; Phosphate; D-Glucose; Adenosine; AMP; Deoxyadenosine; D-Ribose; Heme; HYXN; Inosine; LACT; L-Arabinose; Maltose; Niacin; Pyridoxal; Riboflavin; Sucrose; Thymidine; Thyminose; Uracil; Uridine; PAN; D-Fructose; D-Mannose; L-Rhamnose; beta D-Galactose; Starch; Melibiose.